Proline biosynthesis in Mergibacter septicus 27517-4-I1

Genome GCF_003265225.1 (Gammaproteobacteria); 3 of 4 orthologous groups present.

- ProB, Glutamate 5-kinase (COG0263; EC 2.7.2.11): CEP47_RS06230 (WP_261920440.1, 368 aa)
  L-glutamate + ATP = L-glutamyl 5-phosphate + ADP
- ProA, Gamma-glutamyl phosphate reductase (COG0014; EC 1.2.1.41): CEP47_RS06235 (WP_261920439.1, 418 aa)
  L-glutamate 5-semialdehyde + phosphate + NADP(+) = L-glutamyl 5-phosphate + NADPH + H(+)
- ProC, Pyrroline-5-carboxylate reductase (COG0345; EC 1.5.1.2): CEP47_RS08315 (WP_261920083.1, 271 aa)
  (1) L-proline + NAD(+) = (S)-1-pyrroline-5-carboxylate + NADH + 2 H(+). (2) L-proline + NADP(+) = (S)-1-pyrroline-5-carboxylate + NADPH + 2 H(+)
Not found in this genome: OCDMu (COG2423)
